sodium-glucose cotransporter mediated glucose transport pathway
Ictidomys tridecemlineatus, Rat Genome Database Pathway Ontology annotations

The sodium-glucose or the sodium-dependent glucose cotransporters are characterized by the presence of 14 transmembrane alpha-helices. The N- and C-termini are responsible for permeating sodium and sugar, respectively.

Identifier: PW:0000561
Parent terms: is a glucose transport pathway
Evidence codes: ISO sequence orthology

Genes annotated directly (1):
- Slc5a2 (solute carrier family 5 member 2): ISO PMID:15449578
